Organism: Falsirhodobacter algicola. Proteins placed by automatic annotation (unreviewed entries).

Sub-pathway: glycine from L-serine
Step 1 of 1: glycine hydroxymethyltransferase (EC 2.1.2.1). Genes: glyA (GR316_10885, A0A8J8MU09)
  (6R)-5,10-methylene-5,6,7,8-tetrahydrofolate + glycine + H2O = (6S)-5,6,7,8-tetrahydrofolate + L-serine [RHEA:15481]

Pathway: glycine biosynthesis (amino-acid biosynthesis) in Falsirhodobacter algicola.
